A KEGG organism pathway
Organism: Colobus angolensis palliatus (Angola colobus) (Eukaryotes > Animals > Mammals > Primates)
The steps and any description are KEGG's general ones. This genome's genes are matched to them by orthology.

## Interactions and regulation (reference wiring, genes placed by orthology)
* RLN2 activates RXFP1.
* RXFP1 binds GNAO1, 105506399 [GNAS]/105506400 [GNAS] and GNAI1/GNAI2/GNAI3.
* GNAO1 inhibits ADCY5.
* GNAO1 binds GNB1 group (GNB1, GNB2, GNB3, GNB5, GNG2, GNG3, GNG5, GNG11, GNG12, GNGT1, GNGT2, 105523712 [GNB4], 105520803 [GNG12]).
* ADCY5 activates 3',5'-Cyclic AMP.
* 3',5'-Cyclic AMP activates PRKACG/PRKACA/PRKACB.
* PRKACG/PRKACA/PRKACB activates CREB1 group (CREB1, ATF2, ATF4, CREB3L4, CREB3L2, CREB3L3, CREB3, CREB3L1, CREB5, ATF6B) and NFKBIA by phosphorylation.
* CREB1 group induces expression of VEGFA group (VEGFA, VEGFB, VEGFD, VEGFC).
* NFKBIA dissociates from NFKB1/RELA.
* NFKB1/RELA induces expression of VEGFA group, NOS2 and MMP9.
* GNB1 group activates PIK3CD group (PIK3CD, PIK3CB, PIK3CA, PIK3R2, PIK3R3, PIK3R1).
* PIK3CD group activates Phosphatidylinositol-3,4,5-trisphosphate.
* PIK3CD group indirectly activates RAF1.
* Phosphatidylinositol-3,4,5-trisphosphate activates AKT1/AKT2/AKT3 and PRKCZ.
* PRKCZ indirectly activates ADCY5.
* AKT1/AKT2/AKT3 activates NOS3 by phosphorylation.
* NOS3 activates Nitric oxide.
* Nitric oxide indirectly induces expression of MMP1, MMP9 and MMP13.
* Nitric oxide inhibits SMAD2.
* SMAD2 induces expression of ACTA2 and COL1A2 group (COL1A2, COL1A1, COL3A1, COL4A2, COL4A1, COL4A5, COL4A4, COL4A3, COL4A6).
* RAF1 activates MAP2K1/MAP2K2 by phosphorylation.
* MAP2K1/MAP2K2 activates MAPK3/MAPK1 by phosphorylation.
* MAPK3/MAPK1 indirectly induces expression of VEGFA group, MMP9 and NOS1.
* 105506399 [GNAS]/105506400 [GNAS] activates ADCY5.
* 105506399 [GNAS]/105506400 [GNAS] binds GNB1 group.
* GNAI1/GNAI2/GNAI3 binds GNB1 group.
* MMP9 activates EDN1.
* NOS1 activates Nitric oxide.
* NOS2 activates Nitric oxide.
* TGFB1 activates the complex of TGFBR1 + TGFBR2.
* The complex of TGFBR1 + TGFBR2 activates SMAD2.
* RLN2 activates RXFP2.
* RXFP2 binds GNAO1 and 105506399 [GNAS]/105506400 [GNAS].
* GNAO1 inhibits ADCY1 group (ADCY1, ADCY2, ADCY3, ADCY4, ADCY5, ADCY6, ADCY7, ADCY8, ADCY9).
* ADCY1 group activates 3',5'-Cyclic AMP.
* 105506399 [GNAS]/105506400 [GNAS] activates ADCY1 group.
* INSL3 activates RXFP2.
* RLN3 activates RXFP3.
* RXFP3 binds GNAO1, GNAI1/GNAI2/GNAI3 and ARRB1/ARRB2.
* RXFP3 indirectly activates EGFR.
* GNB1 group activates PLCB2 group (PLCB2, PLCB1, PLCB3, PLCB4).
* PLCB2 group indirectly activates PRKCA.
* PRKCA indirectly activates NFKBIA.
* PRKCA activates MAP2K4/MAP2K7 and HRAS group (HRAS, KRAS, NRAS, 105504520 [NRAS]).
* HRAS group activates RAF1.
* MAPK3/MAPK1 activates JUN/FOS.
* MAP2K4/MAP2K7 activates MAPK11 group (MAPK11, MAPK12, MAPK14, MAPK13) and MAPK8/MAPK10/MAPK9 by phosphorylation.
* MAPK8/MAPK10/MAPK9 activates JUN/FOS by phosphorylation.
* MAPK11 group activates JUN/FOS by phosphorylation.
* PIK3CD group activates SRC.
* SRC activates SHC1 group (SHC1, SHC2, SHC3, SHC4).
* SHC1 group activates SOS1/SOS2.
* SOS1/SOS2 activates HRAS group.
* GNAI1/GNAI2/GNAI3 inhibits ADCY1 group.
* EGFR activates GRB2.
* GRB2 activates SHC1 group.
* INSL5 activates RXFP4.
* RXFP4 binds GNAO1, GNAI1/GNAI2/GNAI3 and GNA15.
* GNA15 activates PLCB2 group.
* PLCB2 group activates D-myo-Inositol 1,4,5-trisphosphate and Diacylglycerol.

## Genes
* PIK3CD (105507333): phosphatidylinositol 4,5-bisphosphate 3-kinase catalytic subunit delta isoform [K00922; EC 2.7.1.153]
* PIK3CB (105523405): phosphatidylinositol 4,5-bisphosphate 3-kinase catalytic subunit beta isoform [K00922; EC 2.7.1.153]
* PIK3CA (105523708): phosphatidylinositol 4,5-bisphosphate 3-kinase catalytic subunit alpha isoform [K00922; EC 2.7.1.153]
* MMP1 (105500944): interstitial collagenase isoform X1 [K01388; EC 3.4.24.7]
* MMP9 (105502407): matrix metalloproteinase-9 [K01403; EC 3.4.24.35]
* NFKB1 (105512675): nuclear factor NF-kappa-B p105 subunit [K02580]
* PIK3R2 (105500411): phosphatidylinositol 3-kinase regulatory subunit beta [K02649]
* PIK3R3 (105515019): phosphatidylinositol 3-kinase regulatory subunit gamma isoform X1 [K02649]
* PIK3R1 (105524169): phosphatidylinositol 3-kinase regulatory subunit alpha isoform X1 [K02649]
* PRKCA (105503488): protein kinase C alpha type [K02677; EC 2.7.11.13]
* HRAS (105503192): GTPase HRas isoform X1 [K02833]
* SOS1 (105507449): son of sevenless homolog 1 [K03099]
* SOS2 (105522392): son of sevenless homolog 2 isoform X1 [K03099]
* RXFP1 (105524441): relaxin family peptide receptor 1 [K04306]
* RXFP2 (105515162): relaxin family peptide receptor 2 [K04307]
* PRKACG (105516624): cAMP-dependent protein kinase catalytic subunit gamma [K04345; EC 2.7.11.11]
* PRKACA (105519745): cAMP-dependent protein kinase catalytic subunit alpha isoform X1 [K04345; EC 2.7.11.11]
* PRKACB (105521806): cAMP-dependent protein kinase catalytic subunit beta isoform X1 [K04345; EC 2.7.11.11]
* GNG12 (105508084): guanine nucleotide-binding protein G(I)/G(S)/G(O) subunit gamma-12 [K04347]
* 105520803: guanine nucleotide-binding protein G(I)/G(S)/G(O) subunit gamma-12-like [K04347]
* EGFR (105500265): epidermal growth factor receptor [K04361; EC 2.7.10.1]
* GRB2 (105513930): growth factor receptor-bound protein 2 [K04364]
* RAF1 (105519101): RAF proto-oncogene serine/threonine-protein kinase isoform X1 [K04366; EC 2.7.11.1]
* MAP2K1 (105510526): dual specificity mitogen-activated protein kinase kinase 1 [K04368; EC 2.7.12.2]
* MAP2K2 (105512832): dual specificity mitogen-activated protein kinase kinase 2 [K04369; EC 2.7.12.2]
* MAPK3 (105505634): mitogen-activated protein kinase 3 isoform X1 [K04371; EC 2.7.11.24]
* MAPK1 (105515489): mitogen-activated protein kinase 1 [K04371; EC 2.7.11.24]
* ATF4 (105527761): cyclic AMP-dependent transcription factor ATF-4 isoform X1 [K04374]
* FOS (105517139): proto-oncogene c-Fos isoform X1 [K04379]
* TGFBR2 (105525773): TGF-beta receptor type-2 isoform X1 [K04388; EC 2.7.11.30]
* MAP2K4 (105505414): dual specificity mitogen-activated protein kinase kinase 4 isoform X1 [K04430; EC 2.7.12.2]
* MAP2K7 (105512966): dual specificity mitogen-activated protein kinase kinase 7 [K04431; EC 2.7.12.2]
* ARRB1 (105511822): beta-arrestin-1 [K04439]
* ARRB2 (105523666): beta-arrestin-2 [K04439]
* MAPK8 (105517705): mitogen-activated protein kinase 8 [K04440; EC 2.7.11.24]
* MAPK10 (105518701): mitogen-activated protein kinase 10 isoform X1 [K04440; EC 2.7.11.24]
* MAPK9 (105519528): mitogen-activated protein kinase 9 isoform X1 [K04440; EC 2.7.11.24]
* MAPK11 (105511987): mitogen-activated protein kinase 11 [K04441; EC 2.7.11.24]
* MAPK12 (105512012): mitogen-activated protein kinase 12 [K04441; EC 2.7.11.24]
* MAPK14 (105514175): mitogen-activated protein kinase 14 isoform X1 [K04441; EC 2.7.11.24]
* MAPK13 (105514260): mitogen-activated protein kinase 13 [K04441; EC 2.7.11.24]
* JUN (105511418): transcription factor AP-1 [K04448]
* ATF2 (105513158): cyclic AMP-dependent transcription factor ATF-2 isoform X1 [K04450]
* AKT1 (105518411): RAC-alpha serine/threonine-protein kinase isoform X1 [K04456; EC 2.7.11.1]
* AKT2 (105519178): RAC-beta serine/threonine-protein kinase [K04456; EC 2.7.11.1]
* AKT3 (105521497): RAC-gamma serine/threonine-protein kinase isoform X1 [K04456; EC 2.7.11.1]
* SMAD2 (105517011): mothers against decapentaplegic homolog 2 isoform X1 [K04500]
* GNAO1 (105525409): guanine nucleotide-binding protein G(o) subunit alpha isoform X1 [K04534]
* GNB1 (105503945): guanine nucleotide-binding protein G(I)/G(S)/G(T) subunit beta-1 [K04536]
* GNB2 (105513099): guanine nucleotide-binding protein G(I)/G(S)/G(T) subunit beta-2 [K04537]
* 105523712: guanine nucleotide-binding protein subunit beta-4 [K04538]
* GNB5 (105502226): guanine nucleotide-binding protein subunit beta-5 [K04539]
* GNG3 (105512258): guanine nucleotide-binding protein G(I)/G(S)/G(O) subunit gamma-3 [K04540]
* GNG5 (105507261): guanine nucleotide-binding protein G(I)/G(S)/G(O) subunit gamma-5 [K04542]
* GNG11 (105521045): guanine nucleotide-binding protein G(I)/G(S)/G(O) subunit gamma-11 [K04546]
* GNGT1 (105521044): guanine nucleotide-binding protein G(T) subunit gamma-T1 [K04548]
* GNGT2 (105524588): guanine nucleotide-binding protein G(I)/G(S)/G(O) subunit gamma-T2 [K04549]
* GNAI1 (105501681): guanine nucleotide-binding protein G(i) subunit alpha-1 [K04630]
* GNAI2 (105509681): guanine nucleotide-binding protein G(i) subunit alpha-2 isoform X1 [K04630]
* GNAI3 (105516095): guanine nucleotide-binding protein G(k) subunit alpha [K04630]
* 105506399: neuroendocrine secretory protein 55 [K04632]
* 105506400: guanine nucleotide-binding protein G(s) subunit alpha isoform X1 [K04632]
* GNA15 (105527659): guanine nucleotide-binding protein subunit alpha-15 [K04637]
* TGFBR1 (105509956): TGF-beta receptor type-1 [K04674; EC 2.7.11.30]
* NFKBIA (105500419): NF-kappa-B inhibitor alpha [K04734]
* RELA (105512156): transcription factor p65 [K04735]
* VEGFA (105524898): vascular endothelial growth factor A isoform X1 [K05448]
* VEGFD (105523129): vascular endothelial growth factor D [K05449]
* VEGFC (105524499): vascular endothelial growth factor C [K05449]
* SRC (105502517): proto-oncogene tyrosine-protein kinase Src [K05704; EC 2.7.10.2]
* PLCB2 (105505028): 1-phosphatidylinositol 4,5-bisphosphate phosphodiesterase beta-2 [K05858; EC 3.1.4.11]
* PLCB1 (105510999): 1-phosphatidylinositol 4,5-bisphosphate phosphodiesterase beta-1 [K05858; EC 3.1.4.11]
* PLCB3 (105512214): 1-phosphatidylinositol 4,5-bisphosphate phosphodiesterase beta-3 [K05858; EC 3.1.4.11]
* PLCB4 (105516588): 1-phosphatidylinositol 4,5-bisphosphate phosphodiesterase beta-4 isoform X1 [K05858; EC 3.1.4.11]
* CREB1 (105517357): cyclic AMP-responsive element-binding protein 1 isoform X1 [K05870]
* COL1A2 (105521049): collagen alpha-2(I) chain isoform X1 [K06236]
* COL1A1 (105524613): collagen alpha-1(I) chain [K06236]
* COL4A2 (105505899): collagen alpha-2(IV) chain [K06237]
* COL4A1 (105505963): collagen alpha-1(IV) chain [K06237]
* COL4A5 (105518615): collagen alpha-5(IV) chain isoform X1 [K06237]
* COL4A4 (105518868): collagen alpha-4(IV) chain [K06237]
* COL4A3 (105518869): collagen alpha-3(IV) chain [K06237]
* COL4A6 (105523763): collagen alpha-6(IV) chain [K06237]
* SHC1 (105502016): SHC-transforming protein 1 isoform X1 [K06279]
* GNB3 (105519004): guanine nucleotide-binding protein G(I)/G(S)/G(T) subunit beta-3 [K07825]
* GNG2 (105525968): guanine nucleotide-binding protein G(I)/G(S)/G(O) subunit gamma-2 isoform X1 [K07826]
* KRAS (105515217): GTPase KRas isoform X1 [K07827]
* 105504520: GTPase NRas [K07828]
* NRAS (105505387): GTPase NRas [K07828]
* MMP13 (105500948): collagenase 3 isoform X1 [K07994; EC 3.4.24.-]
* ADCY1 (105515072): adenylate cyclase type 1 [K08041; EC 4.6.1.1]
* ADCY2 (105510962): adenylate cyclase type 2 [K08042; EC 4.6.1.1]
* ADCY3 (105518129): adenylate cyclase type 3 [K08043; EC 4.6.1.1]
* ADCY4 (105503715): adenylate cyclase type 4 [K08044; EC 4.6.1.1]
* ADCY5 (105517990): adenylate cyclase type 5 isoform X1 [K08045; EC 4.6.1.1]
* ADCY6 (105507648): adenylate cyclase type 6 isoform X1 [K08046; EC 4.6.1.1]
* ADCY7 (105514953): adenylate cyclase type 7 isoform X1 [K08047; EC 4.6.1.1]
* ADCY8 (105509064): adenylate cyclase type 8 isoform X1 [K08048; EC 4.6.1.1]
* ADCY9 (105525627): adenylate cyclase type 9 [K08049; EC 4.6.1.1]
* RXFP3 (105519261): relaxin family peptide receptor 3 [K08397]
* RXFP4 (105502052): relaxin family peptide receptor 4 [K08398]
* CREB5 (105509398): cyclic AMP-responsive element-binding protein 5 isoform X1 [K09047]
* CREB3L4 (105501991): cyclic AMP-responsive element-binding protein 3-like protein 4 isoform X1 [K09048]
* CREB3L2 (105511389): cyclic AMP-responsive element-binding protein 3-like protein 2 [K09048]
* CREB3L3 (105512935): cyclic AMP-responsive element-binding protein 3-like protein 3 [K09048]
* CREB3 (105517772): cyclic AMP-responsive element-binding protein 3 [K09048]
* CREB3L1 (105527110): cyclic AMP-responsive element-binding protein 3-like protein 1 [K09048]
* ATF6B (105513814): cyclic AMP-dependent transcription factor ATF-6 beta [K09049]
* ACTA2 (105515920): actin, aortic smooth muscle [K12313]
* NOS1 (105502297): LOW QUALITY PROTEIN: nitric oxide synthase, brain [K13240; EC 1.14.13.39]
* NOS2 (105520008): nitric oxide synthase, inducible [K13241; EC 1.14.13.39]
* NOS3 (105511327): nitric oxide synthase, endothelial isoform X1 [K13242; EC 1.14.13.39]
* TGFB1 (105507882): transforming growth factor beta-1 [K13375]
* EDN1 (105526645): endothelin-1 [K16366]
* VEGFB (105512347): vascular endothelial growth factor B [K16858]
* SHC2 (105527663): SHC-transforming protein 2 [K17447]
* SHC3 (105516026): SHC-transforming protein 3 [K17448]
* SHC4 (105502189): SHC-transforming protein 4 [K17449]
* PRKCZ (105503943): protein kinase C zeta type [K18952; EC 2.7.11.13]
* COL3A1 (105507798): collagen alpha-1(III) chain [K19720]
* RLN2 (105508456): relaxin 1/2 [K21998]
* INSL3 (105500327): insulin-like 3 [K21999]
* RLN3 (105519741): relaxin 3 [K22000]
* INSL5 (105508072): insulin-like 5 [K22001]

Name of this pathway: Relaxin signaling pathway - Colobus angolensis palliatus (Angola colobus)
KEGG pathway cang04926
Class: Organismal Systems > Endocrine system

Human relaxin-2 ("relaxin"), originally identified as a peptidic hormone of pregnancy, is now known to exert a range of pleiotropic effects including vasodilatory, anti-fibrotic and angiogenic effects in both males and females. It belongs to the so-called relaxin peptide family which includes the insulin-like peptides INSL3 and INSL5, and relaxin-3 (H3) as well as relaxin. INSL3 has clearly defined specialist roles in male and female reproduction, relaxin-3 is primarily a neuropeptide involved in stress and metabolic control, and INSL5 is widely distributed particularly in the gastrointestinal tract. These members of relaxin peptide family exert such effects binding to different kinds of receptors, classified as relaxin family peptide (RXFP) receptors: RXFP1, RXFP2, RXFP3, and RXFP4. These G protein-coupled receptors predominantly bind relaxin, INSL3, relaxin-3, and INSL-5, respectively. RXFP1 activates a wide spectrum of signaling pathways to generate second messengers that include cAMP and nitric oxide, whereas RXFP2 activates a subset of these pathways. Both RXFP3 and RXFP4 inhibit cAMP production, and RXFP3 activate MAP kinases.
